Pathway: Polyketide sugar unit biosynthesis - Chloracidobacterium thermophilum
KEGG pathway ctm00523
Organism: Chloracidobacterium thermophilum (Prokaryotes > Bacteria > Acidobacteriota > Chloracidobacterium)
Genes are placed on KEGG's reference pathway by orthology. The organism may not use every step.
Class: Metabolism > Metabolism of terpenoids and polyketides

[dTDP-L-Rha biosynthesis, Glc-1P => dTDP-L-Rha (module M00793, complete in this genome)]
(1) D-Glucose 1-phosphate => dTDP-glucose. dTTP + D-Glucose 1-phosphate <=> Diphosphate + dTDP-glucose (R02328, EC 2.7.7.24). Catalysed by glucose-1-phosphate thymidylyltransferase: Cabther_A1666.
(2) dTDP-glucose => dTDP-4-oxo-6-deoxy-D-glucose. dTDP-glucose <=> dTDP-4-oxo-6-deoxy-D-glucose + H2O (R06513, EC 4.2.1.46). Catalysed by dTDP-glucose 4,6-dehydratase: Cabther_A0815, Cabther_A0956.
(3) dTDP-4-oxo-6-deoxy-D-glucose <=> dTDP-4-dehydro-beta-L-rhamnose (R06514, EC 5.1.3.13). Catalysed by dTDP-4-dehydrorhamnose 3,5-epimerase: Cabther_B0777, Cabther_A1665.
(4) dTDP-4-dehydro-beta-L-rhamnose => dTDP-L-rhamnose. dTDP-L-rhamnose + NADP+ <=> dTDP-4-dehydro-beta-L-rhamnose + NADPH + H+ (R02777, EC 1.1.1.133). Catalysed by dTDP-4-dehydrorhamnose reductase: Cabther_A0838.

[Modules complete in this genome]
  dTDP-L-Rha biosynthesis, Glc-1P => dTDP-L-Rha (M00793)
